Organism: Helicobacter bizzozeronii CIII-1. Proteins placed by automatic annotation (unreviewed entries).

Sub-pathway: D-alanine from L-alanine
Step 1 of 1: alanine racemase (EC 5.1.1.1). Genes: HBZC1_01990 (F8KR16)
  L-alanine = D-alanine [RHEA:20249]

Pathway: D-alanine biosynthesis (amino-acid biosynthesis) in Helicobacter bizzozeronii CIII-1.
